One subsystem of EMBL GEMs Octadecabacter temperatus SB1, a genome-scale metabolic model of Octadecabacter temperatus SB1: 3 reactions and 4 genes.
The model file names no subsystems; reactions are grouped by the subsystem or pathway that their identifiers have in BiGG, VMH, KEGG or MetaCyc, so a group may be only a fragment of its pathway.

reaction | equation | compartment | EC | gene rule | PMID
Alcohol dehydrogenase  glycerol  NADP | D-Glyceraldehyde + H+ + NADPH => Glycerol + NADP+ | cytosol | 1.1.1.72 | WP_049833806.1 or WP_049835300.1 | -
Dihydroxyacetone kinase | ATP + Dihydroxyacetone => ADP + Dihydroxyacetone phosphate + H+ | cytosol | 2.7.1.29 | WP_049835378.1 | -
D-Glyceraldehyde dehydrogenase | D-Glyceraldehyde + H2O + NAD+ => (R)-Glycerate + 2 H+ + NADH | cytosol | 1.2.1.3 | WP_049835455.1 | -

Genes: WP_049833806.1, WP_049835300.1, WP_049835378.1, WP_049835455.1

Subsystem: Glycerolipid metabolism